LDL clearance

Organism: Xenopus tropicalis
Source: Reactome R-XTR-8964038; GO: low-density lipoprotein particle clearance (GO:0034383)

Inferred computationally, by protein orthology, from the curated human pathway; names of forms and residue numbers follow that pathway's proteins.

Evidence (PubMed): 2088165

Part of: Plasma lipoprotein clearance

Steps, following the curated links (steps without a link are placed after those that make their inputs):

Step 1. Recycling of LDLR to plasma membrane
Equation: LDLR [endosome membrane] => LDLR [plasma membrane]
Evidence (PubMed): 221835

Step 2. PCSK9 binds LDLR
Equation: PCSK9 [extracellular region] + LDLR [plasma membrane] => PCSK9:LDLR [plasma membrane]
Where:
  PCSK9:LDLR = complex of PCSK9, LDLR
Evidence (PubMed): 25915661, 17452316
Next: step 3

Step 3. PCSK9:LDLR bind to Clathrin
Equation: PCSK9:LDLR + Clathrin:AP-2 complex => PCSK9:LDLR:Clathrin:AP2
Compartment: plasma membrane
Where:
  Clathrin:AP-2 complex = complex of AP-2 complex, Clathrin
  AP-2 complex = complex of AP2M1, Ghost homologue of AP2S1, AP2A1, AP2B1
  Clathrin = complex of 3 CLTA, 3 CLTC
  PCSK9:LDLR:Clathrin:AP2 = complex of PCSK9:LDLR, Clathrin:AP-2 complex
Evidence (PubMed): 22764087
Next: step 4

Step 4. PCSK9:LDLR:Clathrin-coated vesicle transport from plasma membrane to endolysosome
Equation: PCSK9:LDLR:Clathrin:AP2 [plasma membrane] => PCSK9:LDLR:Clathrin:AP2 [endolysosome membrane]
Evidence (PubMed): 22764087
Next: step 5

Step 5. Degradation of PCSK9:LDLR:Clathrin-coated vesicle
Equation: PCSK9:LDLR:Clathrin:AP2 [endolysosome membrane] => Clathrin:AP2 complex [clathrin-coated endocytic vesicle membrane]
Where:
  Clathrin:AP2 complex = complex of Adaptor protein 2 complex, Clathrin
  Adaptor protein 2 complex = complex of AP2A1, Ghost homologue of AP2S1, AP2B1, AP2M1
Evidence (PubMed): 22764087

Step 6. NPC2 transfers CHOL to NPC1
Equation: NPC1 [lysosomal membrane] + NPC2:CHOL [lysosomal lumen] => NPC1:CHOL [lysosomal membrane] + NPC2 [lysosomal lumen]
Where:
  NPC2:CHOL = complex of CHOL, NPC2
  CHOL = cholesterol
  NPC1:CHOL = complex of NPC1, CHOL
Evidence (PubMed): 18772377, 19563754, 25699256
Next: step 7, step 8

Step 7. NPC2 binds CHOL
Equation: CHOL + NPC2 => NPC2:CHOL
Compartment: lysosomal lumen
Evidence (PubMed): 17018531, 25699256
Next: step 6

Step 8. CHOL translocates from lysosome membrane to ER membrane
Equation: NPC1:CHOL [lysosomal membrane] => NPC1 [lysosomal membrane] + CHOL [endoplasmic reticulum membrane]
Evidence (PubMed): 18772377, 25699256
Next: step 9

Step 9. SOAT1,2 transfer acyl group to CHOL forming CHEST
Equation: CHOL [endoplasmic reticulum membrane] + acyl-CoA [cytosol] => CoA-SH [cytosol] + CHEST [endoplasmic reticulum membrane]
Catalysed by: SOAT1 [endoplasmic reticulum membrane], cholesterol O-acyltransferase activity (EC 2.3.1.26)
Where:
  CoA-SH = coenzyme A(4-)
  CHEST = cholesteryl ester
Evidence (PubMed): 9756920, 26474739, 19141679, 8407899, 8049197, 10438503, 11584272

Step 10. PCSK9 binds PCSK9 inhibitors
Equation: PCSK9 + PCSK9 inhibitors => PCSK9:PCSK9 inhibitors
Compartment: extracellular region
Where:
  PCSK9 inhibitors = any of Praluent (6744), Repatha (7343)
  PCSK9:PCSK9 inhibitors = complex of PCSK9, PCSK9 inhibitors
Evidence (PubMed): 33866776, 12552133, 18039658, 19196236, 26455563, 26293511

Members (12): 6744, 7343, ap2a1, ap2b1, ap2m1, clta, cltc, ldlr, npc1, npc2, pcsk9, soat1